Organism: Acinetobacter rongchengensis. Proteins placed by automatic annotation (unreviewed entries).

Sub-pathway: AMP from IMP
Step 1 of 2: adenylosuccinate synthase (EC 6.3.4.4). Genes: purA (D7V20_10030, A0A3A8F5W0)
  IMP + L-aspartate + GTP = N(6)-(1,2-dicarboxyethyl)-AMP + GDP + phosphate + 2 H(+) [RHEA:15753]
Step 2 of 2: adenylosuccinate lyase (EC 4.3.2.2). Genes: D7V20_17885 (A0A3A8EXG7)
  (2S)-2-[5-amino-1-(5-phospho-beta-D-ribosyl)imidazole-4-carboxamido]succinate = 5-amino-1-(5-phospho-beta-D-ribosyl)imidazole-4-carboxamide + fumarate [RHEA:23920]
  N(6)-(1,2-dicarboxyethyl)-AMP = fumarate + AMP [RHEA:16853]

Pathway: AMP biosynthesis via de novo pathway (purine metabolism) in Acinetobacter rongchengensis.
